Glycine biosynthesis in Paracoccus isoporae

Class: Amino-acid biosynthesis. Proteins placed by automatic annotation (unreviewed entries).

Sub-pathway: glycine from L-serine
Step 1 of 1: glycine hydroxymethyltransferase (EC 2.1.2.1). Genes: glyA (SAMN05421538_105140, A0A1G7BLV1)
  (6R)-5,10-methylene-5,6,7,8-tetrahydrofolate + glycine + H2O = (6S)-5,6,7,8-tetrahydrofolate + L-serine [RHEA:15481]
